Organism: Chroogloeocystis siderophila 5.2 s.c.1. Proteins placed by automatic annotation (unreviewed entries).

Sub-pathway: isocitrate from oxaloacetate
Step 1 of 2: citrate synthase (unknown stereospecificity) (EC 2.3.3.16); citrate (Si)-synthase (EC 2.3.3.1). Genes: NIES1031_17625 (A0A1U7HJC1)
  oxaloacetate + acetyl-CoA + H2O = citrate + CoA + H(+) [RHEA:16845]
Step 2 of 2: aconitate hydratase (EC 4.2.1.3); 2-methylisocitrate dehydratase (EC 4.2.1.99). Genes: NIES1031_18195 (A0A1U7HIL4)
  citrate = D-threo-isocitrate [RHEA:10336]
  (2S,3R)-3-hydroxybutane-1,2,3-tricarboxylate = 2-methyl-cis-aconitate + H2O [RHEA:17941]

Pathway: tricarboxylic acid cycle (carbohydrate metabolism) in Chroogloeocystis siderophila 5.2 s.c.1.
